AGORA2 Hafnia alvei HUMV 5920: Heme synthesis
Organism: Hafnia alvei HUMV 5920
9 reactions and 8 genes.
Reactions are grouped by the subsystem they have in other AGORA2 strains.

1. Ferrochelatase, Cytosol (FCLTc)
   Fe2+ + Protoporphyrin => 2 H+ + Protoheme  (cytoplasm)
   Genes: Hafnia_alvei_HUMV_5920__.RAST.CDS.261

2. Heme O synthase (HEMEOS), EC 2.5.1.-
   Farnesyl diphosphate + H2O + Protoheme => Heme O + Diphosphate  (cytoplasm)
   Genes: Hafnia_alvei_HUMV_5920__.RAST.CDS.2456

3. glutamate-1-semialdehyde aminotransferase (G1SAT), EC 5.4.3.8
   L-Glutamate 1-semialdehyde <=> 5-Amino-4-oxopentanoate  (cytoplasm)
   Genes: Hafnia_alvei_HUMV_5920__.RAST.CDS.536

4. Porphobilinogen Synthase (PPBNGS), EC 4.2.1.24
   2 5-Amino-4-oxopentanoate => 2 H2O + H+ + Porphobilinogen  (cytoplasm)
   Genes: Hafnia_alvei_HUMV_5920__.RAST.CDS.1119

5. Hydroxymethylbilane Synthase (HMBS), EC 2.5.1.61, 4.3.1.8
   H2O + 4 Porphobilinogen => Hydroxymethylbilane + 4 Ammonium  (cytoplasm)
   Genes: Hafnia_alvei_HUMV_5920__.RAST.CDS.1191

6. Uroporphyrinogen-Iii Synthase (UPP3S), EC 4.2.1.75
   Hydroxymethylbilane => H2O + Uroporphyrinogen III  (cytoplasm)
   Genes: Hafnia_alvei_HUMV_5920__.RAST.CDS.1192

7. Uroporphyrinogen Decarboxylase (Uroporphyrinogen Iii) (UPPDC1), EC 4.1.1.37
   4 H+ + Uroporphyrinogen III => 4 CO2 + Coproporphyrinogen III  (cytoplasm)
   Genes: Hafnia_alvei_HUMV_5920__.RAST.CDS.1085

8. Coproporphyrinogen Oxidase (O2 Required) (CPPPGO), EC 1.3.3.3
   Coproporphyrinogen III + 2 H+ + O2 => 2 CO2 + 2 H2O + Protoporphyrinogen IX  (cytoplasm)
   Genes: Hafnia_alvei_HUMV_5920__.RAST.CDS.173

9. uroporphyrinogen decarboxylase (uroporphyrinogen I) (UPPDC2b), EC 4.1.1.37
   UroporphyrinogenI + 4 H+ => 4 CO2 + Coproporphyrinogen I  (cytoplasm)
   Genes: Hafnia_alvei_HUMV_5920__.RAST.CDS.1085